Carbohydrate-active enzymes of one genome, by CAZy family (locus or protein name [GenBank protein]).
Glycoside Hydrolases (GH) in 34 proteins; GlycosylTransferases (GT) in 49 proteins; Carbohydrate Esterases (CE) in 14 proteins; Auxiliary Activitys (AA) in 3 proteins; Carbohydrate-Binding Modules (CBM) in 25 proteins

GH4 (1): ATN07_26865 [AND27048.1]
GH5 (1): ATN07_17345 [AND27454.1]
GH8 (1): ATN07_13345 [AND24508.1]
GH13 (5): ATN07_17040 [AND25200.1]; ATN07_20690 [AND25896.1]; ATN07_02265 [AND22457.1]; ATN07_06030 [AND23133.1]; ATN07_03365 [AND22648.1]
GH18 (1): ATN07_18975 [AND25563.1]
GH18+CBM2 (1): ATN07_02340 [AND22472.1]
GH18+CBM5 (1): ATN07_28765 [APF32505.1]
GH18+CE4+GT2 (1): ATN07_16790 [AND25153.1]
GH23 (4): ATN07_18835 [AND27465.1]; ATN07_08580 [AND23620.1]; ATN07_12180 [AND24294.1]; ATN07_29665 [APF32669.1]
GH25 (4): ATN07_14090 [AND24647.1]; ATN07_19395 [AND25647.1]; ATN07_18740 [AND25517.1]; ATN07_11370 [AND24140.1]
GH73 (3): ATN07_34465 [AND28810.1]; ATN07_12285 [AND24312.1]; ATN07_04645 [AND22874.1]
GH113 (1): ATN07_16060 [AND25017.1]
GH126 (1): ATN07_26935 [AND27062.1]
GH170 (3): ATN07_04400 [AND22825.1]; ATN07_04220 [AND22789.1]; ATN07_04250 [AND22795.1]
GHnc (1): ATN07_09790 [AND23847.1]
GT1 (5): ATN07_13965 [AND24623.1]; ATN07_13525 (fragment) [AND24541.1]; ATN07_10295 [AND23938.1]; ATN07_13530 (fragment) [AND24542.1]; ATN07_12875 [AND24420.1]
GT2 (11): ATN07_28060 [AND27279.1]; ATN07_17240 [AND25238.1]; ATN07_28045 [AND27276.1]; ATN07_17245 [AND25239.1]; ATN07_27010 [AND27077.1]; ATN07_28075 [AND27282.1]; ATN07_27165 [AND27108.1]; ATN07_11160 [AND24100.1]; ATN07_06325 [AND23187.1]; ATN07_08215 [AND23552.1]; ATN07_08680 [AND23639.1]
GT2+GT2 (3): ATN07_02650 [AND27367.1]; ATN07_02635 [AND27366.1]; ATN07_09650 [AND23823.1]
GT4 (5): ATN07_24665 [AND26657.1]; ATN07_27170 [AND27109.1]; ATN07_28015 [AND27270.1]; ATN07_08220 [AND23553.1]; ATN07_07950 [AND23500.1]
GT5 (1): ATN07_25280 [AND27504.1]
GT26 (2): ATN07_28010 [AND27269.1]; ATN07_14320 [AND24687.1]
GT28 (4): ATN07_20155 [AND27468.1]; ATN07_21970 [AND26142.1]; ATN07_19110 [AND25590.1]; ATN07_02670 [AND22534.1]
GT35 (1): ATN07_25275 [AND26775.1]
GT51 (7): ATN07_27795 [AND27226.1]; ATN07_02925 [AND22565.1]; ATN07_05640 [AND23058.1]; ATN07_07550 [AND23425.1]; ATN07_08025 [AND23515.1]; ATN07_11430 [AND24150.1]; ATN07_29040 [APF32555.1]
GT119 (6): ATN07_20160 [AND25795.1]; ATN07_20345 [AND25829.1]; ATN07_29220 [APF32587.1]; ATN07_21435 [AND26040.1]; ATN07_29660 [APF32668.1]; ATN07_06320 [AND23186.1]
GT121 (1): ATN07_08210 [AND23551.1]
GTnc (1): ATN07_17210 [AND25232.1]
GTnc+GTnc (1): ATN07_17295 [AND25249.1]
CE4 (11): ATN07_18445 [AND27462.1]; ATN07_26840 [AND27043.1]; ATN07_19630 [AND25690.1]; ATN07_15645 [AND24936.1]; ATN07_14635 [AND24748.1]; ATN07_09150 [AND23728.1]; ATN07_12305 [AND24316.1]; ATN07_02535 [AND22511.1]; ATN07_09800 [AND23848.1]; ATN07_09750 [AND23840.1]; ATN07_00870 [AND22231.1]
CE9 (1): ATN07_20900 [AND27475.1]
CE14 (1): ATN07_07945 [AND23499.1]
AA10 (1): ATN07_14120 [AND24651.1]
AA10+CBM5 (2): ATN07_13960 [AND24622.1]; ATN07_17260 [AND25242.1]
CBM5 (4): ATN07_28640 [APF32482.1]; ATN07_29650 [APF32667.1]; ATN07_29645 [APF32666.1]; ATN07_29000 [APF32547.1]
CBM13 (3): ATN07_33560 [AND28648.1]; ATN07_34550 [AND28830.1]; ATN07_29875 [APF32705.1]
CBM13+CBM13 (1): ATN07_33745 [AND28683.1]
CBM34+GH13 (1): ATN07_20685 [AND25895.1]
CBM41+CBM48+GH13 (1): ATN07_13630 [AND24562.1]
CBM48+GH13 (1): ATN07_25295 [AND26778.1]
CBM50 (4): ATN07_23060 [AND26352.1]; ATN07_23225 [AND26384.1]; ATN07_07705 [AND23454.1]; ATN07_07670 [AND23447.1]
CBM50+CBM50 (1): ATN07_19185 [AND25605.1]
CBM50+CBM50+GH18 (1): ATN07_18400 [AND25453.1]
CBM68+CBM48+GH13 (1): ATN07_24395 [AND26606.1]
CBM92 (1): ATN07_17335 [AND25257.1]

This is Bacillus thuringiensis serovar israelensis AM65-52.